Sphingolipid metabolism - Niastella koreensis
KEGG pathway nko00600
Organism: Niastella koreensis (Prokaryotes > Bacteria > Bacteroidota > Niastella)
Genes are placed on KEGG's reference pathway by orthology. The organism may not use every step.
Class: Metabolism > Lipid metabolism

[Reactions]
Palmitoyl-CoA => 3-Dehydrosphinganine. Palmitoyl-CoA + L-Serine <=> 3-Dehydrosphinganine + CoA + CO2 (R01281, EC 2.3.1.50). Catalysed by serine palmitoyltransferase: Niako_1295.
3-Dehydrosphinganine => Oxidized ceramide. 3-Dehydrosphinganine + Acyl-CoA <=> Oxidized ceramide + CoA (R13552, EC 2.3.1.-). Catalysed by bacterial ceramide synthase: Niako_1294.
Oxidized ceramide <=> Dihydroceramide (R13564, EC 1.-.-.-). Catalysed by ceramide reductase: Niako_1293.
Digalactosylceramide => Galactosylceramide. Digalactosylceramide + H2O <=> Galactosylceramide + D-Galactose (R04019, EC 3.2.1.22). Catalysed by alpha-galactosidase: Niako_0680, Niako_1468, Niako_1475, Niako_3453, Niako_5379.
Sulfatide => Galactosylceramide. Sulfatide + H2O <=> Galactosylceramide + Sulfate (R04856, EC 3.1.6.1). Catalysed by arylsulfatase: Niako_3746.
Glucosylceramide => N-Acylsphingosine. Glucosylceramide + H2O <=> D-Glucose + N-Acylsphingosine (R01498, EC 3.2.1.45). Catalysed by glucosylceramidase: Niako_0670, Niako_6169, Niako_6170.
Lactosylceramide => Glucosylceramide. Lactosylceramide + H2O <=> Glucosylceramide + D-Galactose (R03355, EC 3.2.1.23). Catalysed by beta-galactosidase: Niako_2078, Niako_2381, Niako_2384, Niako_2812, Niako_3555, Niako_3612, Niako_3615, Niako_4121, Niako_5374.
Gangliotriaosylceramide-II3 sulfate => Lactosylceramide sulfate. Gangliotriaosylceramide-II3 sulfate + H2O <=> Lactosylceramide sulfate + N-Acetyl-D-galactosamine (R12963, EC 3.2.1.52). Catalysed by hexosaminidase: Niako_3959, Niako_4373, Niako_7263.
GM4 => Galactosylceramide. Galactosylceramide + N-Acetylneuraminate <=> GM4 + H2O (R04018, EC 3.2.1.18). Catalysed by sialidase-1: Niako_0563, Niako_2799, Niako_5013.
Globoside => alpha-D-Galactosyl-(1->4)-beta-D-galactosyl-(1->4)-beta-D-glucosyl-(1<->1)-ceramide. alpha-D-Galactosyl-(1->4)-beta-D-galactosyl-(1->4)-beta-D-glucosyl-(1<->1)-ceramide + N-Acetyl-D-galactosamine <=> Globoside + H2O (R04184, EC 3.2.1.52). Catalysed by hexosaminidase: Niako_3959, Niako_4373, Niako_7263.
alpha-D-Galactosyl-(1->4)-beta-D-galactosyl-(1->4)-beta-D-glucosyl-(1<->1)-ceramide => Lactosylceramide. alpha-D-Galactosyl-(1->4)-beta-D-galactosyl-(1->4)-beta-D-glucosyl-(1<->1)-ceramide + H2O <=> D-Galactose + Lactosylceramide (R03618, EC 3.2.1.22). Catalysed by alpha-galactosidase: Niako_0680, Niako_1468, Niako_1475, Niako_3453, Niako_5379.
N-Acetyl-D-galactosaminyl-(N-acetylneuraminyl)-D-galactosyl-D-glucosylceramide => GM3. N-Acetyl-D-galactosaminyl-(N-acetylneuraminyl)-D-galactosyl-D-glucosylceramide + H2O <=> GM3 + N-Acetyl-D-galactosamine (R04586, EC 3.2.1.52). Catalysed by hexosaminidase: Niako_3959, Niako_4373, Niako_7263.
GM3 => Lactosylceramide. Lactosylceramide + N-Acetylneuraminate <=> GM3 + H2O (R03491, EC 3.2.1.18). Catalysed by sialidase-1: Niako_0563, Niako_2799, Niako_5013.
GA2 => Lactosylceramide. GA2 + H2O <=> Lactosylceramide + N-Acetyl-D-galactosamine (R03492, EC 3.2.1.52). Catalysed by hexosaminidase: Niako_3959, Niako_4373, Niako_7263.
D-Glucosylsphingosine => Sphingosine. D-Glucosylsphingosine + H2O <=> D-Glucose + Sphingosine (R13178, EC 3.2.1.45). Catalysed by glucosylceramidase: Niako_0670, Niako_6169, Niako_6170.
